One subsystem of AGORA2 Aerococcus viridans LL1, a genome-scale metabolic model of Aerococcus viridans LL1, version 2.01: 13 reactions and 13 genes.

1. ATP phosphoribosyltransferase, EC 2.4.2.17
   ATP + 5-Phospho-alpha-D-ribose 1-diphosphate → Diphosphate + 1-(5-Phosphoribosyl)-ATP  (cytosol)
   Genes: 1175629.3.327_1.peg or 1175629.3.328_2.peg
   MetaNetX MNXR68424

2. phosphoribosyl-ATP pyrophosphatase, EC 3.6.1.31
   H2O + 1-(5-Phosphoribosyl)-ATP → H+ + Diphosphate + 1-(5-Phosphoribosyl)-AMP  (cytosol)
   Genes: 1175629.3.321_5_4.peg
   MetaNetX MNXR4426

3. phosphoribosyl-AMP cyclohydrolase, EC 3.5.4.19
   H2O + 1-(5-Phosphoribosyl)-AMP → 1-(5-Phosphoribosyl)-5-[(5-phosphoribosylamino)methylideneamino]imidazole-4-carboxamide  (cytosol)
   Genes: 1175629.3.321_5_4.peg
   MetaNetX MNXR4424

4. 1-(5-phosphoribosyl)-5-[(5-phosphoribosylamino)methylideneamino)imidazole-4-carboxamide isomerase, EC 5.3.1.16
   1-(5-Phosphoribosyl)-5-[(5-phosphoribosylamino)methylideneamino]imidazole-4-carboxamide ⇌ 5-[(5-phospho-1-deoxyribulos-1-ylamino)methylideneamino]-1-(5-phosphoribosyl)imidazole-4-carboxamide  (cytosol)
   Genes: 1175629.3.323_6.peg
   MetaNetX MNXR4439

5. formimidoylglutamase, EC 3.5.3.8
   N-Formimidoyl-L-glutamate + H2O + H+ → Formamide + L-glutamate  (cytosol)
   Genes: Y15_RS0102715
   MetaNetX MNXR33152

6. Histidinol-phosphate aminotransferase (EC 2.6.1.9)
   2-Oxoglutarate + L-Histidinol phosphate ⇌ L-glutamate + 3-(Imidazol-4-yl)-2-oxopropyl phosphate  (cytosol)
   Genes: 1175629.3.325_9.peg
   MetaNetX MNXR31722

7. histidinol dehydrogenase, EC 1.1.1.23
   H2O + L-Histidinol + 2 NAD+ → 3 H+ + L-histidine + 2 NADH  (cytosol)
   Genes: 1175629.3.326_15.peg
   MetaNetX MNXR2968

8. L-histidinol:NAD+ oxidoreductase
   L-Histidinol + NAD+ ⇌ H+ + L-Histidinal + NADH  (cytosol)
   Genes: (Y15_RS0101665 or WP_016896649.1) or (WP_016896649.1 or Y15_RS0101665)
   MetaNetX MNXR58251

9. L-histidinal:NAD+ oxidoreductase
   H2O + L-Histidinal + NAD+ → 2 H+ + L-histidine + NADH  (cytosol)
   Genes: (WP_016896649.1 or Y15_RS0101665) or (Y15_RS0101665 or WP_016896649.1)
   MetaNetX MNXR59227

10. imidazoleglycerol-phosphate dehydratase, EC 4.2.1.19
   D-erythro-1-(Imidazol-4-yl)glycerol 3-phosphate → H2O + 3-(Imidazol-4-yl)-2-oxopropyl phosphate  (cytosol)
   Genes: 1175629.3.324_8.peg
   MetaNetX MNXR3090

11. Imidazole Acetaldeyde Dehydrogenase, EC 1.2.1.3
   H2O + imidazole-4-acetaldehyde + NAD+ → 2 H+ + imidazol-4-ylacetate + NADH  (cytosol)
   Genes: Y15_RS0102665
   Rhea 31062; KEGG R04065; MetaNetX MNXR95745

12. iad[c] amidohydrolase, EC 3.5.1.4
   H2O + Indole-3-acetamide → indole-3-acetate + Ammonium  (cytosol)
   Genes: Y15_RS0101605
   MetaNetX MNXR81679

13. N-Formyl-L-aspartate amidohydrolase
   H2O + N-Formyl-L-aspartate ⇌ L-aspartate + Formate  (cytosol)
   Genes: Y15_RS0100210

Subsystem: Histidine metabolism